Organism: Nocardia amikacinitolerans. Proteins placed by automatic annotation (unreviewed entries).

Member: D-alanine--D-alanine ligase (EC 6.3.2.4). Genes: ddl (SAMN04244553_5471, A0A285LU83)
  2 D-alanine + ATP = D-alanyl-D-alanine + ADP + phosphate + H(+) [RHEA:11224]
Member: UDP-N-acetylmuramate dehydrogenase (EC 1.3.1.98). Genes: murB (SAMN04244553_2898, A0A285L8M2)
  UDP-N-acetyl-alpha-D-muramate + NADP(+) = UDP-N-acetyl-3-O-(1-carboxyvinyl)-alpha-D-glucosamine + NADPH + H(+) [RHEA:12248]
Member: UDP-N-acetylmuramoyl-L-alanine--D-glutamate ligase (EC 6.3.2.9). Genes: murD (SAMN04244553_3892, A0A285LPU9)
  UDP-N-acetyl-alpha-D-muramoyl-L-alanine + D-glutamate + ATP = UDP-N-acetyl-alpha-D-muramoyl-L-alanyl-D-glutamate + ADP + phosphate + H(+) [RHEA:16429]
Member: UDP-N-acetylglucosamine 1-carboxyvinyltransferase (EC 2.5.1.7). Genes: murA (SAMN04244553_5221, A0A285LTN6)
  phosphoenolpyruvate + UDP-N-acetyl-alpha-D-glucosamine = UDP-N-acetyl-3-O-(1-carboxyvinyl)-alpha-D-glucosamine + phosphate [RHEA:18681]
Member: UDP-N-acetylmuramate--L-alanine ligase (EC 6.3.2.8). Genes: murC (SAMN04244553_3895, A0A285LS87)
  UDP-N-acetyl-alpha-D-muramate + L-alanine + ATP = UDP-N-acetyl-alpha-D-muramoyl-L-alanine + ADP + phosphate + H(+) [RHEA:23372]
Member: UDP-N-acetylmuramoyl-L-alanyl-D-glutamate--2,6-diaminopimelate ligase (EC 6.3.2.13). Genes: murE (SAMN04244553_3889, A0A285LUE0)
  UDP-N-acetyl-alpha-D-muramoyl-L-alanyl-D-glutamate + meso-2,6-diaminopimelate + ATP = UDP-N-acetyl-alpha-D-muramoyl-L-alanyl-gamma-D-glutamyl-meso-2,6-diaminopimelate + ADP + phosphate + H(+) [RHEA:23676]
Member: peptidoglycan glycosyltransferase (EC 2.4.99.28). Genes: SAMN04244553_3893 (A0A285LPX5)
  [GlcNAc-(1->4)-Mur2Ac(oyl-L-Ala-gamma-D-Glu-L-Lys-D-Ala-D-Ala)](n)-di-trans,octa-cis-undecaprenyl diphosphate + beta-D-GlcNAc-(1->4)-Mur2Ac(oyl-L-Ala-gamma-D-Glu-L-Lys-D-Ala-D-Ala)-di-trans,octa-cis-undecaprenyl diphosphate = [GlcNAc-(1->4)-Mur2Ac(oyl-L-Ala-gamma-D-Glu-L-Lys-D-Ala-D-Ala)](n+1)-di-trans,octa-cis-undecaprenyl diphosphate + di-trans,octa-cis-undecaprenyl diphosphate + H(+) [RHEA:23708]
Member: UDP-N-acetylmuramoyl-tripeptide--D-alanyl-D-alanine ligase (EC 6.3.2.10). Genes: murF (SAMN04244553_3890, A0A285LPW6)
  D-alanyl-D-alanine + UDP-N-acetyl-alpha-D-muramoyl-L-alanyl-gamma-D-glutamyl-meso-2,6-diaminopimelate + ATP = UDP-N-acetyl-alpha-D-muramoyl-L-alanyl-gamma-D-glutamyl-meso-2,6-diaminopimeloyl-D-alanyl-D-alanine + ADP + phosphate + H(+) [RHEA:28374]
Member: phospho-N-acetylmuramoyl-pentapeptide-transferase (EC 2.7.8.13). Genes: mraY (SAMN04244553_3663, A0A285LIH3), mraY (SAMN04244553_3891, A0A285LR87)
  UDP-N-acetyl-alpha-D-muramoyl-L-alanyl-gamma-D-glutamyl-meso-2,6-diaminopimeloyl-D-alanyl-D-alanine + di-trans,octa-cis-undecaprenyl phosphate = di-trans,octa-cis-undecaprenyl diphospho-N-acetyl-alpha-D-muramoyl-L-alanyl-D-glutamyl-meso-2,6-diaminopimeloyl-D-alanyl-D-alanine + UMP [RHEA:28386]
Member: undecaprenyldiphospho-muramoylpentapeptide beta-N-acetylglucosaminyltransferase (EC 2.4.1.227). Genes: murG (SAMN04244553_3894, A0A285LTH5)
  di-trans,octa-cis-undecaprenyl diphospho-N-acetyl-alpha-D-muramoyl-L-alanyl-D-glutamyl-meso-2,6-diaminopimeloyl-D-alanyl-D-alanine + UDP-N-acetyl-alpha-D-glucosamine = di-trans,octa-cis-undecaprenyl diphospho-[N-acetyl-alpha-D-glucosaminyl-(1->4)]-N-acetyl-alpha-D-muramoyl-L-alanyl-D-glutamyl-meso-2,6-diaminopimeloyl-D-alanyl-D-alanine + UDP + H(+) [RHEA:31227]
Member: lipid II isoglutaminyl synthase (glutamine-hydrolyzing) (EC 6.3.5.13); glutaminase (EC 3.5.1.2). Genes: gatD (SAMN04244553_5805, A0A285LV56)
  beta-D-GlcNAc-(1->4)-Mur2Ac(oyl-L-Ala-gamma-D-Glu-L-Lys-D-Ala-D-Ala)-di-trans,octa-cis-undecaprenyl diphosphate + L-glutamine + ATP + H2O = beta-D-GlcNAc-(1->4)-Mur2Ac(oyl-L-Ala-D-isoglutaminyl-L-Lys-D-Ala-D-Ala)-di-trans,octa-cis-undecaprenyl diphosphate + L-glutamate + ADP + phosphate + H(+) [RHEA:57928]
  L-glutamine + H2O = L-glutamate + NH4(+) [RHEA:15889]
Member: lipid II isoglutaminyl synthase (glutamine-hydrolyzing) (EC 6.3.5.13). Genes: murT (SAMN04244553_5806, A0A285LVC3)
  beta-D-GlcNAc-(1->4)-Mur2Ac(oyl-L-Ala-gamma-D-Glu-L-Lys-D-Ala-D-Ala)-di-trans,octa-cis-undecaprenyl diphosphate + L-glutamine + ATP + H2O = beta-D-GlcNAc-(1->4)-Mur2Ac(oyl-L-Ala-D-isoglutaminyl-L-Lys-D-Ala-D-Ala)-di-trans,octa-cis-undecaprenyl diphosphate + L-glutamate + ADP + phosphate + H(+) [RHEA:57928]
  beta-D-GlcNAc-(1->4)-Mur2Ac(oyl-L-Ala-gamma-D-Glu-L-Lys-D-Ala-D-Ala)-di-trans,octa-cis-undecaprenyl diphosphate + ATP = beta-D-GlcNAc-(1->4)-Mur2Ac(oyl-L-Ala-gamma-D-O-P-Glu-L-Lys-D-Ala-D-Ala)-di-trans,octa-cis-undecaprenyl diphosphate + ADP [RHEA:59488]
  beta-D-GlcNAc-(1->4)-Mur2Ac(oyl-L-Ala-gamma-D-O-P-Glu-L-Lys-D-Ala-D-Ala)-di-trans,octa-cis-undecaprenyl diphosphate + NH4(+) = beta-D-GlcNAc-(1->4)-Mur2Ac(oyl-L-Ala-D-isoglutaminyl-L-Lys-D-Ala-D-Ala)-di-trans,octa-cis-undecaprenyl diphosphate + phosphate + H(+) [RHEA:57932]
Other members. Genes: SAMN04244553_1428 (A0A285L1U0), SAMN04244553_1398 (A0A285L5C5), SAMN04244553_1686 (A0A285L8J1), SAMN04244553_2897 (A0A285L8M9), SAMN04244553_3307 (A0A285L9W8), SAMN04244553_4304 (A0A285LR09)

Pathway: peptidoglycan biosynthesis (cell wall biogenesis) in Nocardia amikacinitolerans.
